salvigenin biosynthesis

Organism: Cajanus Cajan
Source: PigeonpeaCyc enzyme list, placed on PMN pathways by enzyme name (computationally predicted pathway/genome database)

Reaction steps:
1. (2S)-naringenin + dioxygen + NADPH => apigenin + NADP+ + 2 H2O (EC 1.14.13; RXN-7650)
   enzyme: apigenin synthase, encoded by CAJAN_21420.1, CAJAN_21423.1
2. S-adenosyl-L-methionine + apigenin => S-adenosyl-L-homocysteine + genkwanin (EC 2.1.1; RXN-14661)
   no enzyme is linked to this step in the database
3. genkwanin + dioxygen + NADPH + H+ => scutellarein 7-methyl ether + H2O + NADP+ (EC 1.14.13; RXN-14748)
   enzyme: genkwanin 6-hydroxylase, encoded by CAJAN_41297.1, CAJAN_40823.1, CAJAN_48500.1, CAJAN_47079.1, CAJAN_29243.1, CAJAN_29247.1, CAJAN_29252.1
4. S-adenosyl-L-methionine + scutellarein 7-methyl ether => cirsimaritin + S-adenosyl-L-homocysteine + H+ (EC 2.1.1; RXN-15528)
   no enzyme is linked to this step in the database
5. S-adenosyl-L-methionine + cirsimaritin => salvigenin + S-adenosyl-L-homocysteine + H+ (EC 2.1.1; RXN-15530)
   no enzyme is linked to this step in the database
6. S-adenosyl-L-methionine + scutellarein 7-methyl ether => ladanein + S-adenosyl-L-homocysteine + H+ (EC 2.1.1; RXN-15529)
   no enzyme is linked to this step in the database
   follows step 3
7. S-adenosyl-L-methionine + genkwanin => H+ + apigenin-7,4'-dimethyl ether + S-adenosyl-L-homocysteine (EC 2.1.1; RXN-14750)
   no enzyme is linked to this step in the database
   follows step 2
8. apigenin-7,4'-dimethyl ether + dioxygen + NADPH + H+ => ladanein + H2O + NADP+ (EC 1.14.13; RXN-14751)
   enzyme: apigenin-7,4'-dimethyl ether 6-hydroxylase, encoded by CAJAN_41297.1, CAJAN_40823.1, CAJAN_48500.1, CAJAN_47079.1, CAJAN_29243.1, CAJAN_29247.1, CAJAN_29252.1
9. S-adenosyl-L-methionine + ladanein => H+ + salvigenin + S-adenosyl-L-homocysteine (EC 2.1.1; RXN-14752)
   no enzyme is linked to this step in the database
   follows step 6, 7

Genes (9): CAJAN_21420.1, CAJAN_21423.1, CAJAN_41297.1, CAJAN_40823.1, CAJAN_48500.1, CAJAN_47079.1, CAJAN_29243.1, CAJAN_29247.1, CAJAN_29252.1

Identifier: PWY-7325
Pathway class: Flavone Biosynthesis
Linked pathways: naringenin -> flavonoid biosynthesis
Evidence in the reference record: computational

Summary (from the reference record of this pathway):
Salvigenin is a flavonoid found in sweet basil (Ocimum basilicum) and numerous other plant species [PMID 20804824, 21893325, 22923679]. Flavonoids are found throughout the plant kingdom where they play diverse and important physiological roles [PMID 21880658]. Many of these structurally diverse compounds also have an impact on human health and the enzymes involved in their production are attractive candidates for metabolic engineering [PMID 21732240]. Notably, salvigenin has neuroprotective effects, likely due to its antioxidant activity [PMID 22899171]. Flavone metabolism in basil appears to occur in complex manner. While apigenin appears to be a general precursor of this pathway multiple routes with varying orders of hydroxylation and methylation seem to be involved in the production of salvigenin [PMID 23184958]. A similar pattern is found in the downstream nevadensin biosynthesis pathway [PMID 23747095]. Both of these pathways take place in the peltate trichomes on basil leaves [PMID 23184958]. The pathway has been delineated based on the experimental approach of integrating biochemical, metabolic and transcript data which provide insights into substrate preferences for the various O-methyltransferases and metabolite fluxes within the metabolic network of salvigenin biosynthesis. The occurrence and availability of accumulating intermediates (genkwanin, apigenin-7,4'-dimethyl ether, ladanein, cirsimaritin and salvigenin) and key compounds such as apigenin and scutellarein 7-methyl ether obtained from metabolite profiles in connection with substrate affinities of 7-O (FOMT1+2), 6-O (FOMT4+6), and 4'-O-methyltransferases (FOMT3+5) directs the order of the metabolite decoration with methyl and hydroxyl groups in this pathway and indicates the most favorable biosynthetic route [PMID 22923679].
